GMP biosynthesis in Reichenbachiella faecimaris

Class: Purine metabolism. Proteins placed by automatic annotation (unreviewed entries).

Sub-pathway: GMP from XMP (L-Gln route)
Step 1 of 1: GMP synthase (glutamine-hydrolyzing) (EC 6.3.5.2). Genes: guaA (SAMN04488029_3487, A0A1W2GMG0)
  XMP + L-glutamine + ATP + H2O = GMP + L-glutamate + AMP + diphosphate + 2 H(+) [RHEA:11680]
